Coenzyme A biosynthesis in Pullulanibacillus camelliae

Class: Cofactor biosynthesis. Proteins placed by automatic annotation (unreviewed entries).

Sub-pathway: CoA from (R)-pantothenate
Step 1 of 5: pantothenate kinase (EC 2.7.1.33). Genes: coaA (GCM10011391_24360, A0A8J2YI89), coaX (GCM10011391_36350, A0A8J2YMZ8)
  (R)-pantothenate + ATP = (R)-4'-phosphopantothenate + ADP + H(+) [RHEA:16373]
Step 3 of 5: phosphopantothenoylcysteine decarboxylase (EC 4.1.1.36); phosphopantothenate--cysteine ligase (CTP) (EC 6.3.2.5). Genes: coaBC (GCM10011391_20650, A0A8J2W0V0)
  N-[(R)-4-phosphopantothenoyl]-L-cysteine + H(+) = (R)-4'-phosphopantetheine + CO2 [RHEA:16793]
  (R)-4'-phosphopantothenate + L-cysteine + CTP = N-[(R)-4-phosphopantothenoyl]-L-cysteine + CMP + diphosphate + H(+) [RHEA:19397]
Step 4 of 5: pantetheine-phosphate adenylyltransferase (EC 2.7.7.3). Genes: coaD (GCM10011391_19920, A0A8J2VZR1)
  (R)-4'-phosphopantetheine + ATP + H(+) = 3'-dephospho-CoA + diphosphate [RHEA:19801]
Step 5 of 5: dephospho-CoA kinase (EC 2.7.1.24). Genes: coaE (GCM10011391_33450, A0A8J2YKW1)
  3'-dephospho-CoA + ATP = ADP + CoA + H(+) [RHEA:18245]
